# Vsig10l
Organism: Rattus norvegicus (translated from human by orthology)
Evidence: text mining, prediction, high-throughput screens or automatic expansion of pathway diagrams; not curated as such by hand
Identifier: F1M5N2

Text-mined or predicted regulation:
- Transcription factors without a cited paper, each regulates transcription of Vsig10l: A0A8I5ZMQ8, Egr1, Fos, Tfap2c [PAZAR, DoRothEA confidence D]; Nfya [ReMap, DoRothEA confidence D]